Glutathione metabolism - Leucobacter denitrificans
KEGG pathway ldn00480
Organism: Leucobacter denitrificans (Prokaryotes > Bacteria > Actinomycetota > Leucobacter)
Derived from the reference map by orthology, which does not show that the pathway is active here.
Class: Metabolism > Metabolism of other amino acids

## Reactions
  L-Glutamate => gamma-L-Glutamyl-L-cysteine. ATP + L-Glutamate + L-Cysteine <=> ADP + Orthophosphate + gamma-L-Glutamyl-L-cysteine (R00894, EC 6.3.2.2). Catalysed by glutamate---cysteine ligase / carboxylate-amine ligase: H9L06_10685.
  Glutathione => Glutathione disulfide. Hydrogen peroxide + 2 Glutathione <=> Glutathione disulfide + 2 H2O (R00274, EC 1.11.1.9). Catalysed by glutathione peroxidase: H9L06_06010.
  Glutathione => Cys-Gly + L-Glutamate. Glutathione + H2O <=> Cys-Gly + L-Glutamate (R00494, EC 3.4.19.13). Catalysed by gamma-glutamyltranspeptidase / glutathione hydrolase: H9L06_07130.
  Cys-Gly => Glycine + L-Cysteine. Cys-Gly + H2O <=> L-Cysteine + Glycine (R00899, EC 3.4.11.1, 3.4.11.2). Catalysed by leucyl aminopeptidase: H9L06_04810; aminopeptidase N: pepN (H9L06_01070).
  Glutathione + L-Amino acid => (5-L-Glutamyl)-L-amino acid + Cys-Gly. Glutathione + L-Amino acid <=> Cys-Gly + (5-L-Glutamyl)-L-amino acid (R01262, EC 2.3.2.2). Catalysed by gamma-glutamyltranspeptidase / glutathione hydrolase: H9L06_07130.
  R-S-Glutathione => R-S-Cysteinylglycine + L-Glutamate. R-S-Glutathione + H2O <=> R-S-Cysteinylglycine + L-Glutamate (R03916, EC 2.3.2.2). Catalysed by gamma-glutamyltranspeptidase / glutathione hydrolase: H9L06_07130.
  R-S-Cysteinylglycine => S-Substituted L-cysteine + Glycine. R-S-Cysteinylglycine + H2O <=> S-Substituted L-cysteine + Glycine (R04951, EC 3.4.11.1, 3.4.11.2). Catalysed by leucyl aminopeptidase: H9L06_04810; aminopeptidase N: pepN.
  NADP+ => NADPH. Isocitrate + NADP+ <=> 2-Oxoglutarate + CO2 + NADPH + H+ (R00267, EC 1.1.1.42). Catalysed by isocitrate dehydrogenase: H9L06_03775.
